Selenocysteinyl-tRNA(Sec) biosynthesis in Paenibacillus sacheonensis

Class: Aminoacyl-tRNA biosynthesis. Proteins placed by automatic annotation (unreviewed entries).

Sub-pathway: L-seryl-tRNA(Sec) from L-serine and tRNA(Sec)
Step 1 of 1: serine--tRNA ligase (EC 6.1.1.11). Genes: serS (GT003_20715, A0A7X4YRY4)
  tRNA(Sec) + L-serine + ATP = L-seryl-tRNA(Sec) + AMP + diphosphate + H(+) [RHEA:42580]
  tRNA(Ser) + L-serine + ATP = L-seryl-tRNA(Ser) + AMP + diphosphate + H(+) [RHEA:12292]
